EMBL GEMs Renibacterium salmoninarum ATCC 33209: Histidine metabolism
Organism: Renibacterium salmoninarum ATCC 33209
16 reactions and 16 genes.
The model file names no subsystems; reactions are grouped by the subsystem or pathway that their identifiers have in BiGG, VMH, KEGG or MetaCyc, so a group may be only a fragment of its pathway.

1. Allantoate amidinohydrolase  reversible (ALLTAHr), EC 3.5.3.4
   Allantoate + H2O <-> (-)-Ureidoglycolate + Urea  (cytosol)
   Genes: WP_012244743.1

2. Phosphoribosylpyrophosphate synthetase (PRPPS), EC 2.7.6.1
   ATP + Alpha-D-Ribose 5-phosphate <-> AMP + H+ + 5-Phospho-alpha-D-ribose 1-diphosphate  (cytosol)
   Genes: WP_012246354.1

3. ATP phosphoribosyltransferase (ATPPRT), EC 2.4.2.17
   ATP + 5-Phospho-alpha-D-ribose 1-diphosphate -> Diphosphate + 1-(5-Phosphoribosyl)-ATP  (cytosol)
   Genes: WP_041684680.1

4. Phosphoribosyl-ATP pyrophosphatase (PRATPP), EC 3.6.1.31
   H2O + 1-(5-Phosphoribosyl)-ATP -> H+ + Diphosphate + 1-(5-Phosphoribosyl)-AMP  (cytosol)
   Genes: WP_041685596.1

5. Phosphoribosyl-AMP cyclohydrolase (PRAMPC), EC 3.5.4.19
   H2O + 1-(5-Phosphoribosyl)-AMP -> 1-(5-Phosphoribosyl)-5-[(5-phosphoribosylamino)methylideneamino]imidazole-4-carboxamide  (cytosol)
   Genes: WP_012245731.1

6. 1-(5-phosphoribosyl)-5-[(5-phosphoribosylamino)methylideneamino)imidazole-4-carboxamide isomerase (PRMICI), EC 5.3.1.16
   1-(5-Phosphoribosyl)-5-[(5-phosphoribosylamino)methylideneamino]imidazole-4-carboxamide <-> 5-[(5-phospho-1-deoxyribulos-1-ylamino)methylideneamino]-1-(5-phosphoribosyl)imidazole-4-carboxamide  (cytosol)
   Genes: WP_012244185.1

7. Imidazole-glycerol-3-phosphate synthase (IG3PS), EC 4.1.3.-
   L-Glutamine + 5-[(5-phospho-1-deoxyribulos-1-ylamino)methylideneamino]-1-(5-phosphoribosyl)imidazole-4-carboxamide -> 5-Amino-1-(5-Phospho-D-ribosyl)imidazole-4-carboxamide + D-erythro-1-(Imidazol-4-yl)glycerol 3-phosphate + L-Glutamate + H+  (cytosol)
   Genes: WP_012245734.1

8. Imidazoleglycerol-phosphate dehydratase (IGPDH), EC 4.2.1.19
   D-erythro-1-(Imidazol-4-yl)glycerol 3-phosphate -> H2O + 3-(Imidazol-4-yl)-2-oxopropyl phosphate  (cytosol)
   Genes: WP_012244182.1

9. Histidinol-phosphate transaminase (HSTPT), EC 2.6.1.9
   L-Glutamate + 3-(Imidazol-4-yl)-2-oxopropyl phosphate -> 2-Oxoglutarate + L-Histidinol phosphate  (cytosol)
   Genes: WP_012244019.1 or WP_041685092.1

10. Histidinol-phosphatase (HISTP), EC 3.1.3.15
   H2O + L-Histidinol phosphate -> L-Histidinol + Phosphate  (cytosol)
   Genes: WP_012243811.1

11. Histidinol dehydrogenase (HISTD), EC 1.1.1.23
   H2O + L-Histidinol + 2 NAD+ -> 3 H+ + L-Histidine + 2 NADH  (cytosol)
   Genes: WP_080503812.1

12. Histidase r (HISDr), EC 4.3.1.3
   L-Histidine -> Ammonium + Urocanate  (cytosol)
   Genes: WP_012244741.1

13. Urocanase (URCN), EC 4.2.1.49
   H2O + Urocanate -> 4-Imidazolone-5-propanoate  (cytosol)
   Genes: WP_012244742.1

14. Imidazolonepropionase (IZPN), EC 3.5.2.7
   H2O + 4-Imidazolone-5-propanoate -> H+ + N-Formimidoyl-L-glutamate  (cytosol)
   Genes: WP_012244745.1

15. FORGLUIH, EC 3.5.3.13
   2 H+ + H2O + N-Formimidoyl-L-glutamate -> Ammonia + N-Formyl-L-glutamate  (cytosol)
   Genes: WP_012244744.1

16. N-Formyl-L-glutamate amidohydrolase (NFORGLUAH), EC 3.5.1.68
   H2O + N-Formyl-L-glutamate -> Formate + L-Glutamate + 2 H+  (cytosol)

Genes: WP_012244743.1, WP_041684680.1, WP_012244744.1, WP_012244741.1, WP_080503812.1, WP_012243811.1, WP_012244019.1, WP_041685092.1, WP_012245734.1, WP_012244182.1, WP_012244745.1, WP_012245731.1, WP_041685596.1, WP_012244185.1, WP_012246354.1, WP_012244742.1